# amino acid metabolism > synthesis > aromatic aa > tryptophan > tryptophan synthase;amino acid metabolism > synthesis

Organism: Chlamydomonas reinhardtii
Source: MapMan bin assignment (MapMan 3, JGI v5.5)

amino acid metabolism > synthesis > aromatic aa > tryptophan > tryptophan synthase;amino acid metabolism > synthesis > aromatic aa (1):
CHLRE_12g528700v5

Parent bin: amino acid metabolism > synthesis > aromatic aa > tryptophan > tryptophan synthase;amino acid metabolism
Child terms with annotated genes: amino acid metabolism > synthesis > aromatic aa > tryptophan > tryptophan synthase;amino acid metabolism > synthesis > aromatic aa (1)
